MapMan bin: Lipid metabolism > sphingolipid metabolism > complex sphingolipid biosynthesis > glycosylinositol phosphorylceramide (GIPC) biosynthesis > inositol phosphorylceramide glucuronosyltransferase (IPUT1)
Species: Solanum lycopersicum
Database: MapMan bin assignment (MapMan store resource 539)
Identifier: 5.4.3.3.2
Parent bin: Lipid metabolism > sphingolipid metabolism > complex sphingolipid biosynthesis > glycosylinositol phosphorylceramide (GIPC) biosynthesis

Genes assigned to this bin (2):
- LOC101248962 (inositol phosphorylceramide glucuronosyltransferase 1)
- LOC101249825 (inositol phosphorylceramide glucuronosyltransferase 1)
